Malonyl-CoA biosynthesis in Schaedlerella arabinosiphila

Class: Lipid metabolism. Proteins placed by automatic annotation (unreviewed entries).

Sub-pathway: malonyl-CoA from acetyl-CoA
Step 1 of 1: biotin carboxylase (EC 6.3.4.14). Genes: EBB54_17020 (A0A3R8JNI3)
  N(6)-biotinyl-L-lysyl-[protein] + hydrogencarbonate + ATP = N(6)-carboxybiotinyl-L-lysyl-[protein] + ADP + phosphate + H(+) [RHEA:13501]
Step 1 of 1: acetyl-CoA carboxytransferase (EC 2.1.3.15). Genes: accA (EBB54_17015, A0A3R8JQ80), accA (EBB54_27600, A0A426DSD9)
  N(6)-carboxybiotinyl-L-lysyl-[protein] + acetyl-CoA = N(6)-biotinyl-L-lysyl-[protein] + malonyl-CoA [RHEA:54728]
